One subsystem of AGORA2 Selenomonas flueggei ATCC 43531, a genome-scale metabolic model of Selenomonas flueggei ATCC 43531, version 2.01: 19 reactions and 12 genes.

- chorismate + L-glutamine => 4-amino-4-deoxychorismate + L-glutamate in the cytosol. 4-amino-4-deoxychorismate synthase (EC 2.6.1.85), encoded by HMPREF0908_RS02050.
- ATP + Dihydropteroate + L-glutamate => ADP + 7,8-Dihydrofolate + H+ + phosphate in the cytosol. dihydrofolate synthase (EC 6.3.2.12), encoded by HMPREF0908_RS04365 and HMPREF0908_RS04365.
- 10-Formyltetrahydrofolate + ATP + 4 L-glutamate => 10-formyltetrahydrofolate-[Glu](5) + ADP + 3 H2O + H+ + phosphate in the cytosol. Folylpolyglutamate Synthetase (10Fthf) (EC 6.3.2.17), encoded by HMPREF0908_RS04365 and HMPREF0908_RS04365.
- ATP + L-glutamate + 5,6,7,8-Tetrahydrofolate => ADP + H+ + phosphate + Tetrahydrofolyl-[Glu](2) in the cytosol. TetrahydrofolateL-glutamate gamma-ligase (ADP-forming) (EC 6.3.2.17), encoded by HMPREF0908_RS04365 and HMPREF0908_RS04365.
- meso-2,6-Diaminoheptanedioate + H2O + NADP+ <=> H+ + L-2-Amino-6-oxopimelate + NADPH + Ammonium in the cytosol. Meso-diaminopimelate D-dehydrogenase (EC 1.4.1.16), encoded by HMPREF0908_RS04150.
- Dihydroneopterin => 2-Amino-4-hydroxy-6-hydroxymethyl-7,8-dihydropteridine + glycolaldehyde in the cytosol. dihydroneopterin aldolase (EC 4.1.2.25), encoded by HMPREF0908_RS02485.
- 2-Amino-4-hydroxy-6-hydroxymethyl-7,8-dihydropteridine + 4-Aminobenzoate => Dihydropteroate + H2O in the cytosol. dihydropteroate synthase (EC 2.5.1.15), encoded by HMPREF0908_RS02490.
- 2-Amino-4-hydroxy-6-hydroxymethyl-7,8-dihydropteridine + ATP => 2-Amino-4-hydroxy-6-hydroxymethyl-7,8-dihydropteridine diphosphate + AMP + H+ in the cytosol. 2-amino-4-hydroxy-6-hydroxymethyldihydropteridine diphosphokinase (EC 2.7.6.3), encoded by HMPREF0908_RS02480.
- 2-Amino-4-hydroxy-6-hydroxymethyl-7,8-dihydropteridine diphosphate + 4-Aminobenzoate => Dihydropteroate + Diphosphate in the cytosol. dihydropteroate synthase (EC 2.5.1.15), encoded by HMPREF0908_RS02490.
- Folate + H+ + 2 NADPH => 2 NADP+ + 5,6,7,8-Tetrahydrofolate in the cytosol. tetrahydrofolate NADP oxidoreductase, reversed (EC 1.5.1.3), no gene assigned.
- ATP + Formate + 5,6,7,8-Tetrahydrofolate => 10-Formyltetrahydrofolate + ADP + phosphate in the cytosol. Formate-Tetrahydrofolate Ligase (EC 6.3.2.17), encoded by HMPREF0908_RS04380.
- H2O + 5,10-Methenyltetrahydrofolate <=> 10-Formyltetrahydrofolate + H+ in the cytosol. Methenyltetrahydrofolate Cyclohydrolase (EC 3.5.4.9), encoded by HMPREF0908_RS04380 or (HMPREF0908_RS04385 and HMPREF0908_RS04385).
- 5-formyltetrahydrofolate(2-) + ATP => ADP + 5,10-Methenyltetrahydrofolate + phosphate in the cytosol. 5-Formethyltetrahydrofolate Cyclo-Ligase (EC 6.3.3.2), encoded by HMPREF0908_RS09340.
- 5,10-Methylenetetrahydrofolate + NADP+ <=> 5,10-Methenyltetrahydrofolate + NADPH in the cytosol. Methylenetetrahydrofolate Dehydrogenase (NADP) (EC 1.5.1.5), encoded by HMPREF0908_RS04385 and HMPREF0908_RS04385.
- 5-Methyltetrahydrofolate + NADP+ <=> 2 H+ + 5,10-Methylenetetrahydrofolate + NADPH in the cytosol. methylenetetrahydrofolate reductase NADPH2 (EC 1.5.1.20), encoded by HMPREF0908_RS07510.
- GTP + H2O => Formamidopyrimidine nucleoside triphosphate in the cytosol. GTP 7, 8-8, 9-Dihydrolase (EC 3.5.4.16), encoded by HMPREF0908_RS02495 or HMPREF0908_RS10095.
- Formamidopyrimidine nucleoside triphosphate + H2O => 2,5-Diaminopyrimidine nucleoside triphosphate + Formate + H+ in the cytosol. Formamidopyrimidine Nucleoside Triphosphate 7, 8-8, 9-Dihydrolase (EC 3.5.4.16), encoded by HMPREF0908_RS02495 or HMPREF0908_RS10095.
- 2,5-Diaminopyrimidine nucleoside triphosphate => 2,5-Diamino-6-(5-triphosphoryl-3,4-trihydroxy-2-oxopentyl)- amino-4-oxopyrimidine in the cytosol. GTP 7, 8-8, 9-Dihydrolase (EC 3.5.4.16), encoded by HMPREF0908_RS02495 or HMPREF0908_RS10095.
- 7,8-dihydroneopterin 3-triphosphate(4-) + H2O => 2,5-Diamino-6-(5-triphosphoryl-3,4-trihydroxy-2-oxopentyl)- amino-4-oxopyrimidine in the cytosol. 2-Amino-4-Hydroxy-6- (Erythro-1, 2, 3-Trihydroxypropyl) Dihydropteridine Triphosphate 7, 8-8, 9-Dihydrolase (EC 3.5.4.16), encoded by HMPREF0908_RS02495 or HMPREF0908_RS10095.

Genes: HMPREF0908_RS02050, HMPREF0908_RS04150, HMPREF0908_RS04365, HMPREF0908_RS02485, HMPREF0908_RS02490, HMPREF0908_RS09340, HMPREF0908_RS04380, HMPREF0908_RS02480, HMPREF0908_RS07510, HMPREF0908_RS04385, HMPREF0908_RS02495, HMPREF0908_RS10095

Subsystem: Folate metabolism